# Integrated stress response (ISR) signaling pathway - Ornithodoros turicata (relapsing fever tick)
KEGG pathway oti04156
Organism: Ornithodoros turicata (relapsing fever tick) (Eukaryotes > Animals > other Arthropods > Chelicerates)
The steps and any description are KEGG's general ones. This genome's genes are matched to them by orthology.
Only part of this genome's gene assignments is listed here.
Class: Cellular Processes > Cell growth and death

Genes:
* eIF2alpha (135398970): translation initiation factor 2 subunit 1 [K03237]
* eIF2gamma (135400946): translation initiation factor 2 subunit 3 [K03242]
* Hsc70-5 (135377653): molecular chaperone DnaK [K04043]
* 135367413: chaperonin GroEL [K04077; EC 5.6.1.7]
* 135397229: serine/threonine-protein phosphatase PP1-beta catalytic subunit [K06269; EC 3.1.3.16]
* Tor (135369864): serine/threonine-protein kinase mTOR [K07203; EC 2.7.11.1]
* Lst8 (135391597): target of rapamycin complex subunit LST8 [K08266]
* Hsc70-3 (135368885): endoplasmic reticulum chaperone BiP [K09490; EC 5.6.1.10]
